Organism: Humulus lupulus
Source: HopCyc enzyme list, placed on PMN pathways by enzyme name (computationally predicted pathway/genome database)

Steps:
1. H+ + antheraxanthin + L-ascorbate => zeaxanthin + dehydroascorbate + H2O (EC 1.10.99.3)
   enzyme: violaxanthin de-epoxidase, encoded by 005651F.G16, 004341F.G12, 008047F.G1
   follows step 2
2. zeaxanthin + 2 reduced ferredoxin [iron-sulfur] cluster + 2 H+ + dioxygen => antheraxanthin + 2 oxidized ferredoxin [iron-sulfur] cluster + H2O (EC 1.14.13.90)
   enzyme: zeaxanthin epoxidase, encoded by 003495F.G17, 006073F.G13, 006073F.G12, 003495F.G12, 006073F.G11, 000412F.G33
3. H+ + violaxanthin + L-ascorbate => antheraxanthin + dehydroascorbate + H2O (EC 1.10.99.3)
   enzyme: violaxanthin de-epoxidase, encoded by 005651F.G16, 004341F.G12, 008047F.G1
   follows step 4
4. antheraxanthin + 2 reduced ferredoxin [iron-sulfur] cluster + 2 H+ + dioxygen => violaxanthin + 2 oxidized ferredoxin [iron-sulfur] cluster + H2O (EC 1.14.13.90)
   enzyme: antheraxanthin epoxidase, encoded by 003495F.G17, 006073F.G13, 006073F.G12, 003495F.G12, 006073F.G11, 000412F.G33
   follows step 2

Genes (9): 005651F.G16, 004341F.G12, 008047F.G1, 003495F.G17, 006073F.G13, 006073F.G12, 003495F.G12, 006073F.G11, 000412F.G33

Pathway name: violaxanthin, antheraxanthin and zeaxanthin interconversion

Identifier: PWY-5945
Synonyms: xanthophyll cycle; VAZ cycle; violaxanthin, antheraxanthin and zeaxanthin cycle
Pathway class: C40 Carotenoid Biosynthesis; Metabolite Interconversion
Part of: superpathway of carotenoid biosynthesis in plants
Evidence in the reference record: computational, experimental
References: PMID 12237386

Summary (from the reference record of this pathway):
General information: Carotenoids with cyclic ends are integral constituents of plants, algae and cyanobacteria photosynthetic reaction centers. Animals, including humans, cannot synthesize carotenoids, although they are an essential source of retinoids and vitamin A. These isoprenoids pigments are lipid-soluble and are involved in a variety of functions including: protection against photooxidative stress through energy-dissipation of excess light absorbed by the antenna pigments; light-harvest for photosynthesis; the prominent lutein, as well as zeaxanthin, are involved in the reduction of cataract and macular degeneration; others are exploited as coloring agents in flowers and fruits to attract pollinators (and in industry as food colorant) and agents of seed dispersal; finally they are precursors for the plant growth hormone abscisic acid and vitamin A (for a succinct review of the applications of carotenoids, see [PMID 15012246]). Carotenoids are C40 isoprenoids which consist of eight isoprene units and can be divided in two major groups: carotene and xanthophylls. Carotenes are linear or cyclized hydrocarbons such as lycopene, α-carotene and β-carotene. Xanthophylls are oxygenated derivatives (epoxy, keto or hydroxyl groups) of carotenes; for example: lutein, zeaxanthin. The carotenoid composition varies from species to species; the concentration and composition of xanthophylls are affected by light intensity and the accumulation of specific carotenoids in fruit and flower chromoplasts is a highly, developmentally regulated process [PMID 12232210, 8485401]. Important carotenoids variations are observed during fruit ripening (for review, see [PMID 10205893]). Higher plant chloroplasts typically accumulate lutein, β-carotene, violaxanthin and neoxanthin in the thylakoid membrane-bound photosystems [PMID 1885603]. β-Carotene is generally found in the reaction center where it plays a critical photoprotective role by quenching triplet chlorophyll and singlet oxygen, and can undergo rapid degradation during photooxidation. Adjacent to the reaction centers, in the core complex proteins, β-carotene and lutein can be found [PMID 1885603, 8444169]. Finally, the surrounding antenna complexes contain xanthophylls (lutein, violaxanthin and neoxanthin) [PMID 1885603, 8444169]. In the chromoplasts of ripening fruits and flower petals, and in the chloroplasts of senescing leaves, the carotenoids are found in membranes or in oil bodies or other structures within the stroma. This pathway: The epoxidation reaction of the xanthophyll cycle consists of the conversion of zeaxanthin to antheraxanthin and violaxanthin and is carried out by the zeaxanthin epoxidase. The isolated cDNA for this enzyme from tobacco was used to identify potential epoxidases of other plants. It has been demonstrated that in Arabidopsis plants defective in osmotic stress-regulated gene induction the LOS6/ABA1 gene encodes a zeaxanthin epoxidase that functions in ABA biosynthesis [PMID 11779861].
